UDP-alpha-D-xylose biosynthesis in Mariniradius saccharolyticus AK6

Class: Nucleotide-sugar biosynthesis. Proteins placed by automatic annotation (unreviewed entries).

Other members. Genes: C943_03119 (M7X773)
